S-adenosyl-L-methionine biosynthesis in Schaalia odontolytica

Class: Amino-acid biosynthesis. Proteins placed by automatic annotation (unreviewed entries).

Sub-pathway: S-adenosyl-L-methionine from L-methionine
Step 1 of 1: methionine adenosyltransferase (EC 2.5.1.6). Genes: metK (APY09_07730, A0A0V8RR22), metK (NCTC9935_01774, A0A2X0UGE2)
  L-methionine + ATP + H2O = S-adenosyl-L-methionine + phosphate + diphosphate [RHEA:21080]
